MapMan bin: Vesicle trafficking > post-Golgi trafficking > vesicle tethering > TRAPP-II complex-specific components > component TRAPPC13
Species: Calamus simplicifolius
Database: MapMan bin assignment (PLAZA 5.0)
Identifier: 22.3.4.6.4
Parent bin: Vesicle trafficking > post-Golgi trafficking > vesicle tethering > TRAPP-II complex-specific components

Genes assigned to this bin (1):
- CALSI_Maker00012979
